MLOC_55144 targets (part 2 of 2)
Hordeum vulgare, PlantRegMap

Method: promoter scan with the factor's binding motif, no further support

Genes with the motif in their promoter, continued:
MLOC_55035, MLOC_55039, MLOC_5504, MLOC_55078, MLOC_55103, MLOC_55107, MLOC_55120, MLOC_55132, MLOC_55137, MLOC_55140, MLOC_55150, MLOC_55154, MLOC_55157, MLOC_55160, MLOC_55175, MLOC_5520, MLOC_55208, MLOC_55210, MLOC_55242, MLOC_55271, MLOC_55297, MLOC_55323, MLOC_55324, MLOC_55325, MLOC_55326,
MLOC_55328, MLOC_55406, MLOC_55415, MLOC_55416, MLOC_55427, MLOC_55429, MLOC_55435, MLOC_55457, MLOC_55474, MLOC_55495, MLOC_55502, MLOC_55507, MLOC_55516, MLOC_55530, MLOC_55569, MLOC_55590, MLOC_556, MLOC_55623, MLOC_55637, MLOC_55639, MLOC_55641, MLOC_55663, MLOC_55673, MLOC_5568, MLOC_55738,
MLOC_55748, MLOC_55791, MLOC_55801, MLOC_55815, MLOC_55828, MLOC_55839, MLOC_55868, MLOC_55869, MLOC_55870, MLOC_55875, MLOC_55886, MLOC_55909, MLOC_55914, MLOC_55926, MLOC_55928, MLOC_55933, MLOC_55942, MLOC_55949, MLOC_55964, MLOC_55987, MLOC_55999, MLOC_56020, MLOC_5605, MLOC_56051, MLOC_56078,
MLOC_56087, MLOC_56110, MLOC_56149, MLOC_56151, MLOC_56155, MLOC_56164, MLOC_56165, MLOC_56168, MLOC_56169, MLOC_56196, MLOC_56270, MLOC_56322, MLOC_56336, MLOC_56339, MLOC_56366, MLOC_56387, MLOC_56414, MLOC_56415, MLOC_56421, MLOC_56428, MLOC_56458, MLOC_56460, MLOC_56464, MLOC_56470, MLOC_56480,
MLOC_56497, MLOC_56524, MLOC_56544, MLOC_5657, MLOC_56595, MLOC_5662, MLOC_56629, MLOC_56633, MLOC_56652, MLOC_56708, MLOC_56741, MLOC_56742, MLOC_56775, MLOC_56778, MLOC_56779, MLOC_56793, MLOC_568, MLOC_56817, MLOC_56832, MLOC_56862, MLOC_56869, MLOC_56874, MLOC_56904, MLOC_56912, MLOC_56945,
MLOC_56949, MLOC_56963, MLOC_56999, MLOC_57038, MLOC_57085, MLOC_57103, MLOC_57124, MLOC_57143, MLOC_57149, MLOC_57152, MLOC_57153, MLOC_57169, MLOC_5717, MLOC_57199, MLOC_57206, MLOC_57217, MLOC_57218, MLOC_5723, MLOC_57243, MLOC_5726, MLOC_57261, MLOC_57266, MLOC_57285, MLOC_57306, MLOC_57388,
MLOC_57389, MLOC_5739, MLOC_57391, MLOC_57408, MLOC_57410, MLOC_57411, MLOC_57419, MLOC_57420, MLOC_5743, MLOC_57430, MLOC_57452, MLOC_57467, MLOC_57491, MLOC_57531, MLOC_5757, MLOC_57578, MLOC_57610, MLOC_57613, MLOC_57621, MLOC_57632, MLOC_57650, MLOC_57659, MLOC_57679, MLOC_57684, MLOC_57705,
MLOC_57733, MLOC_57752, MLOC_57772, MLOC_57791, MLOC_57794, MLOC_57810, MLOC_57812, MLOC_57816, MLOC_57817, MLOC_57834, MLOC_57837, MLOC_57850, MLOC_57868, MLOC_57871, MLOC_57879, MLOC_57881, MLOC_57909, MLOC_57925, MLOC_57932, MLOC_57966, MLOC_57974, MLOC_58032, MLOC_58086, MLOC_58106, MLOC_58108,
MLOC_58115, MLOC_58140, MLOC_5821, MLOC_58255, MLOC_58262, MLOC_58270, MLOC_58280, MLOC_58320, MLOC_58322, MLOC_58328, MLOC_58337, MLOC_58338, MLOC_58341, MLOC_58342, MLOC_58380, MLOC_58386, MLOC_58425, MLOC_58427, MLOC_58428, MLOC_58430, MLOC_5844, MLOC_58450, MLOC_58453, MLOC_58471, MLOC_58478,
MLOC_58499, MLOC_58500, MLOC_5853, MLOC_5855, MLOC_58556, MLOC_58588, MLOC_5859, MLOC_58603, MLOC_58616, MLOC_5864, MLOC_58643, MLOC_5866, MLOC_58678, MLOC_58679, MLOC_58685, MLOC_5869, MLOC_58719, MLOC_58721, MLOC_58722, MLOC_5873, MLOC_58748, MLOC_58751, MLOC_58799, MLOC_58803, MLOC_58864,
MLOC_58873, MLOC_58892, MLOC_58904, MLOC_5891, MLOC_5892, MLOC_58921, MLOC_58940, MLOC_5898, MLOC_58984, MLOC_59028, MLOC_59030, MLOC_59047, MLOC_59075, MLOC_59130, MLOC_59232, MLOC_59233, MLOC_59257, MLOC_59262, MLOC_59269, MLOC_59277, MLOC_5928, MLOC_59285, MLOC_59286, MLOC_59304, MLOC_59318,
MLOC_59321, MLOC_59327, MLOC_59330, MLOC_59358, MLOC_59368, MLOC_59382, MLOC_59400, MLOC_59427, MLOC_5943, MLOC_59450, MLOC_59451, MLOC_59456, MLOC_5946, MLOC_59468, MLOC_59508, MLOC_59520, MLOC_59542, MLOC_59560, MLOC_59570, MLOC_59582, MLOC_59596, MLOC_59598, MLOC_59608, MLOC_59638, MLOC_59652,
MLOC_59658, MLOC_59699, MLOC_59726, MLOC_59731, MLOC_59737, MLOC_59746, MLOC_59749, MLOC_59770, MLOC_59788, MLOC_59796, MLOC_59820, MLOC_59829, MLOC_59849, MLOC_59864, MLOC_59865, MLOC_59887, MLOC_59905, MLOC_5992, MLOC_59923, MLOC_5994, MLOC_59940, MLOC_59943, MLOC_59949, MLOC_59956, MLOC_59970,
MLOC_59989, MLOC_59991, MLOC_59998, MLOC_60000, MLOC_60005, MLOC_60024, MLOC_60056, MLOC_6017, MLOC_60173, MLOC_60207, MLOC_60235, MLOC_60247, MLOC_60257, MLOC_60292, MLOC_60372, MLOC_6039, MLOC_60439, MLOC_60455, MLOC_60466, MLOC_60493, MLOC_60497, MLOC_60517, MLOC_60529, MLOC_6053, MLOC_60533,
MLOC_60591, MLOC_60634, MLOC_60639, MLOC_60642, MLOC_60652, MLOC_60656, MLOC_6066, MLOC_60672, MLOC_60676, MLOC_60701, MLOC_60739, MLOC_6074, MLOC_60808, MLOC_60827, MLOC_60856, MLOC_60863, MLOC_60881, MLOC_60893, MLOC_60912, MLOC_6092, MLOC_6095, MLOC_60971, MLOC_60984, MLOC_60992, MLOC_61012,
MLOC_61019, MLOC_61020, MLOC_61021, MLOC_61024, MLOC_61026, MLOC_61037, MLOC_61062, MLOC_61078, MLOC_61131, MLOC_61170, MLOC_61175, MLOC_61177, MLOC_61178, MLOC_61197, MLOC_61199, MLOC_61207, MLOC_6122, MLOC_61221, MLOC_61224, MLOC_61233, MLOC_61260, MLOC_61272, MLOC_61284, MLOC_61319, MLOC_6132,
MLOC_61356, MLOC_61357, MLOC_61361, MLOC_61417, MLOC_61437, MLOC_61462, MLOC_61463, MLOC_61489, MLOC_61496, MLOC_61502, MLOC_6152, MLOC_61533, MLOC_6154, MLOC_61547, MLOC_61591, MLOC_61598, MLOC_61601, MLOC_61626, MLOC_61652, MLOC_61676, MLOC_61696, MLOC_61698, MLOC_6170, MLOC_61703, MLOC_61708,
MLOC_61713, MLOC_61751, MLOC_61764, MLOC_61783, MLOC_61788, MLOC_61789, MLOC_61804, MLOC_61815, MLOC_61844, MLOC_61859, MLOC_61862, MLOC_61870, MLOC_61900, MLOC_61904, MLOC_61942, MLOC_61959, MLOC_61974, MLOC_61983, MLOC_62025, MLOC_62056, MLOC_62057, MLOC_62096, MLOC_62097, MLOC_62122, MLOC_62148,
MLOC_62181, MLOC_62185, MLOC_62211, MLOC_62225, MLOC_6227, MLOC_62277, MLOC_62278, MLOC_62285, MLOC_62319, MLOC_62364, MLOC_6237, MLOC_62371, MLOC_62389, MLOC_62397, MLOC_62433, MLOC_62464, MLOC_62482, MLOC_62501, MLOC_62518, MLOC_62525, MLOC_62568, MLOC_6260, MLOC_62605, MLOC_62632, MLOC_62638,
MLOC_62671, MLOC_62710, MLOC_62730, MLOC_6278, MLOC_62839, MLOC_62861, MLOC_62866, MLOC_62872, MLOC_62907, MLOC_62922, MLOC_62925, MLOC_62940, MLOC_62970, MLOC_62988, MLOC_63011, MLOC_63017, MLOC_6303, MLOC_63066, MLOC_63068, MLOC_63087, MLOC_63090, MLOC_6311, MLOC_63123, MLOC_63155, MLOC_63188,
MLOC_63209, MLOC_63257, MLOC_63263, MLOC_63273, MLOC_63348, MLOC_6337, MLOC_6338, MLOC_63401, MLOC_63402, MLOC_63409, MLOC_63480, MLOC_63484, MLOC_63489, MLOC_63498, MLOC_63505, MLOC_63514, MLOC_63529, MLOC_63534, MLOC_63538, MLOC_63543, MLOC_63548, MLOC_63557, MLOC_63595, MLOC_63636, MLOC_63672,
MLOC_63674, MLOC_63683, MLOC_63700, MLOC_63719, MLOC_63726, MLOC_63742, MLOC_63764, MLOC_6378, MLOC_63799, MLOC_63819, MLOC_63821, MLOC_63826, MLOC_63834, MLOC_63844, MLOC_63848, MLOC_63866, MLOC_63872, MLOC_63880, MLOC_63893, MLOC_639, MLOC_63909, MLOC_63914, MLOC_63935, MLOC_63939, MLOC_63968,
MLOC_63996, MLOC_64017, MLOC_64023, MLOC_64055, MLOC_6407, MLOC_64079, MLOC_64085, MLOC_64087, MLOC_64089, MLOC_64091, MLOC_64103, MLOC_64146, MLOC_64157, MLOC_64164, MLOC_64166, MLOC_64205, MLOC_64229, MLOC_6428, MLOC_64318, MLOC_64335, MLOC_64337, MLOC_64344, MLOC_64358, MLOC_64369, MLOC_64395,
MLOC_64399, MLOC_64435, MLOC_64447, MLOC_64448, MLOC_64484, MLOC_64498, MLOC_64514, MLOC_64521, MLOC_64541, MLOC_64556, MLOC_64576, MLOC_64614, MLOC_64625, MLOC_64627, MLOC_64636, MLOC_6464, MLOC_64654, MLOC_64669, MLOC_64686, MLOC_64699, MLOC_64716, MLOC_64731, MLOC_64744, MLOC_6476, MLOC_64761,
MLOC_64769, MLOC_64795, MLOC_64799, MLOC_64804, MLOC_64821, MLOC_64828, MLOC_64845, MLOC_64857, MLOC_64878, MLOC_64887, MLOC_6489, MLOC_64902, MLOC_64928, MLOC_64929, MLOC_64936, MLOC_64943, MLOC_64962, MLOC_64971, MLOC_65013, MLOC_65033, MLOC_65048, MLOC_65073, MLOC_65080, MLOC_65121, MLOC_65174,
MLOC_65195, MLOC_6521, MLOC_65228, MLOC_65251, MLOC_65279, MLOC_65293, MLOC_65297, MLOC_65308, MLOC_65317, MLOC_65318, MLOC_65319, MLOC_6532, MLOC_6534, MLOC_65343, MLOC_65358, MLOC_65371, MLOC_65373, MLOC_65394, MLOC_65440, MLOC_65456, MLOC_65471, MLOC_65480, MLOC_65491, MLOC_65509, MLOC_65516,
MLOC_65520, MLOC_65533, MLOC_65546, MLOC_65575, MLOC_65576, MLOC_65592, MLOC_65594, MLOC_65624, MLOC_65636, MLOC_6565, MLOC_65663, MLOC_65675, MLOC_65683, MLOC_65684, MLOC_65695, MLOC_65713, MLOC_65718, MLOC_65767, MLOC_65771, MLOC_65794, MLOC_65826, MLOC_65838, MLOC_65865, MLOC_65881, MLOC_65889,
MLOC_65935, MLOC_65947, MLOC_65975, MLOC_65999, MLOC_66000, MLOC_66027, MLOC_66069, MLOC_66071, MLOC_66082, MLOC_66115, MLOC_66121, MLOC_66147, MLOC_66152, MLOC_66206, MLOC_66223, MLOC_66250, MLOC_66254, MLOC_66323, MLOC_66327, MLOC_66385, MLOC_66427, MLOC_66440, MLOC_66476, MLOC_66479, MLOC_66482,
MLOC_6651, MLOC_66528, MLOC_66578, MLOC_66580, MLOC_66621, MLOC_66642, MLOC_6666, MLOC_66709, MLOC_66723, MLOC_66729, MLOC_66740, MLOC_66741, MLOC_66753, MLOC_6677, MLOC_66780, MLOC_6685, MLOC_66865, MLOC_66906, MLOC_6691, MLOC_66914, MLOC_66935, MLOC_66939, MLOC_66972, MLOC_66973, MLOC_67060,
MLOC_67098, MLOC_67120, MLOC_67137, MLOC_67139, MLOC_67149, MLOC_67187, MLOC_67192, MLOC_67201, MLOC_67225, MLOC_67229, MLOC_6725, MLOC_67262, MLOC_67268, MLOC_67269, MLOC_67296, MLOC_67316, MLOC_67319, MLOC_67374, MLOC_67423, MLOC_67445, MLOC_67446, MLOC_67474, MLOC_67484, MLOC_67500, MLOC_67513,
MLOC_67533, MLOC_67561, MLOC_67569, MLOC_67588, MLOC_67589, MLOC_67596, MLOC_67607, MLOC_67619, MLOC_67626, MLOC_67627, MLOC_67650, MLOC_67651, MLOC_6767, MLOC_67686, MLOC_67715, MLOC_67746, MLOC_67756, MLOC_67763, MLOC_67799, MLOC_67854, MLOC_67856, MLOC_67858, MLOC_67890, MLOC_67901, MLOC_67985,
MLOC_67987, MLOC_68035, MLOC_68051, MLOC_68062, MLOC_68093, MLOC_68104, MLOC_68118, MLOC_68121, MLOC_68128, MLOC_6813, MLOC_68162, MLOC_68201, MLOC_68234, MLOC_68238, MLOC_68251, MLOC_68274, MLOC_68278, MLOC_68294, MLOC_68299, MLOC_68317, MLOC_68319, MLOC_6833, MLOC_68371, MLOC_68392, MLOC_68395,
MLOC_68405, MLOC_68417, MLOC_68424, MLOC_68426, MLOC_68437, MLOC_68438, MLOC_68443, MLOC_68489, MLOC_68494, MLOC_68506, MLOC_68517, MLOC_68534, MLOC_68554, MLOC_68556, MLOC_68565, MLOC_6857, MLOC_68597, MLOC_68598, MLOC_68623, MLOC_68705, MLOC_68708, MLOC_68732, MLOC_68747, MLOC_68759, MLOC_68774,
MLOC_68812, MLOC_68829, MLOC_68833, MLOC_68836, MLOC_68839, MLOC_68849, MLOC_68885, MLOC_68918, MLOC_68932, MLOC_68945, MLOC_6897, MLOC_68981, MLOC_68983, MLOC_69004, MLOC_69016, MLOC_69069, MLOC_6909, MLOC_69133, MLOC_69163, MLOC_69165, MLOC_69175, MLOC_69176, MLOC_69179, MLOC_69209, MLOC_69219,
MLOC_69224, MLOC_69238, MLOC_69244, MLOC_69248, MLOC_69258, MLOC_69262, MLOC_6928, MLOC_69328, MLOC_69330, MLOC_6934, MLOC_69344, MLOC_69360, MLOC_69362, MLOC_69391, MLOC_69401, MLOC_69405, MLOC_6943, MLOC_69453, MLOC_69460, MLOC_69492, MLOC_6950, MLOC_69570, MLOC_69575, MLOC_69607, MLOC_69617,
MLOC_69628, MLOC_69645, MLOC_69650, MLOC_69653, MLOC_69662, MLOC_69663, MLOC_69701, MLOC_69800, MLOC_69831, MLOC_69861, MLOC_69901, MLOC_69905, MLOC_69909, MLOC_69923, MLOC_69926, MLOC_69940, MLOC_6996, MLOC_69977, MLOC_69997, MLOC_70019, MLOC_70022, MLOC_7003, MLOC_70041, MLOC_70053, MLOC_70089,
MLOC_70092, MLOC_70093, MLOC_70096, MLOC_70097, MLOC_70101, MLOC_70111, MLOC_7013, MLOC_70141, MLOC_70152, MLOC_70159, MLOC_70161, MLOC_70163, MLOC_70176, MLOC_7020, MLOC_70201, MLOC_70215, MLOC_70271, MLOC_70285, MLOC_70289, MLOC_70291, MLOC_7030, MLOC_70308, MLOC_70341, MLOC_70350, MLOC_70374,
MLOC_70409, MLOC_7047, MLOC_70487, MLOC_70506, MLOC_70521, MLOC_7056, MLOC_70572, MLOC_70579, MLOC_7058, MLOC_70652, MLOC_70662, MLOC_70688, MLOC_70691, MLOC_70696, MLOC_70705, MLOC_70708, MLOC_70713, MLOC_70717, MLOC_70745, MLOC_70751, MLOC_70761, MLOC_70785, MLOC_70831, MLOC_7084, MLOC_70888,
MLOC_70896, MLOC_70927, MLOC_70936, MLOC_70940, MLOC_70977, MLOC_71008, MLOC_71010, MLOC_7105, MLOC_71053, MLOC_71086, MLOC_7110, MLOC_71114, MLOC_71116, MLOC_71123, MLOC_71132, MLOC_7115, MLOC_71157, MLOC_71158, MLOC_71159, MLOC_71161, MLOC_71195, MLOC_71202, MLOC_71233, MLOC_71252, MLOC_71259,
MLOC_7126, MLOC_71281, MLOC_71295, MLOC_71329, MLOC_71382, MLOC_71386, MLOC_71395, MLOC_71436, MLOC_71470, MLOC_7148, MLOC_71494, MLOC_71517, MLOC_71556, MLOC_71559, MLOC_71561, MLOC_71576, MLOC_71592, MLOC_71613, MLOC_71615, MLOC_71642, MLOC_71655, MLOC_71661, MLOC_71688, MLOC_71690, MLOC_71727,
MLOC_71762, MLOC_71784, MLOC_71794, MLOC_71797, MLOC_71799, MLOC_71818, MLOC_71846, MLOC_71897, MLOC_71929, MLOC_71964, MLOC_71977, MLOC_72009, MLOC_72029, MLOC_72126, MLOC_72136, MLOC_7214, MLOC_72162, MLOC_72166, MLOC_7217, MLOC_72188, MLOC_72191, MLOC_72200, MLOC_72249, MLOC_72252, MLOC_72262,
MLOC_72278, MLOC_72300, MLOC_72332, MLOC_72340, MLOC_72357, MLOC_72365, MLOC_72375, MLOC_7242, MLOC_72428, MLOC_7243, MLOC_72436, MLOC_72453, MLOC_72468, MLOC_72476, MLOC_72499, MLOC_7250, MLOC_72541, MLOC_72544, MLOC_7255, MLOC_72572, MLOC_72579, MLOC_72581, MLOC_72595, MLOC_72614, MLOC_72643,
MLOC_72673, MLOC_72686, MLOC_72726, MLOC_72728, MLOC_72730, MLOC_72842, MLOC_72962, MLOC_72996, MLOC_73010, MLOC_7306, MLOC_73067, MLOC_73102, MLOC_73130, MLOC_73138, MLOC_73145, MLOC_73163, MLOC_73167, MLOC_73188, MLOC_73217, MLOC_73223, MLOC_73232, MLOC_7325, MLOC_73275, MLOC_73319, MLOC_73331,
MLOC_73353, MLOC_73356, MLOC_73368, MLOC_73394, MLOC_73402, MLOC_73427, MLOC_7348, MLOC_73489, MLOC_73507, MLOC_73530, MLOC_73533, MLOC_73535, MLOC_73542, MLOC_73563, MLOC_73581, MLOC_73619, MLOC_73623, MLOC_73647, MLOC_73751, MLOC_73759, MLOC_73768, MLOC_7384, MLOC_73858, MLOC_73859, MLOC_73860,
MLOC_73862, MLOC_73868, MLOC_73876, MLOC_73972, MLOC_7399, MLOC_74001, MLOC_74006, MLOC_7401, MLOC_74014, MLOC_74044, MLOC_74064, MLOC_74065, MLOC_74066, MLOC_7408, MLOC_7409, MLOC_74122, MLOC_74127, MLOC_74131, MLOC_74167, MLOC_74179, MLOC_74183, MLOC_7419, MLOC_7420, MLOC_74314, MLOC_74318,
MLOC_7433, MLOC_74337, MLOC_74338, MLOC_74341, MLOC_74384, MLOC_74391, MLOC_74402, MLOC_74417, MLOC_74419, MLOC_74461, MLOC_74477, MLOC_74482, MLOC_74541, MLOC_74565, MLOC_74570, MLOC_74585, MLOC_74596, MLOC_74662, MLOC_74684, MLOC_74699, MLOC_74711, MLOC_74716, MLOC_74717, MLOC_74748, MLOC_74780,
MLOC_74785, MLOC_74801, MLOC_74810, MLOC_74836, MLOC_74840, MLOC_74886, MLOC_7493, MLOC_74934, MLOC_74955, MLOC_74959, MLOC_74970, MLOC_74973, MLOC_74974, MLOC_75001, MLOC_75008, MLOC_75017, MLOC_7503, MLOC_7505, MLOC_75083, MLOC_75124, MLOC_75138, MLOC_7514, MLOC_75141, MLOC_75143, MLOC_75175,
MLOC_75184, MLOC_7520, MLOC_75225, MLOC_75244, MLOC_7525, MLOC_75272, MLOC_75273, MLOC_75299, MLOC_7530, MLOC_75316, MLOC_75356, MLOC_75364, MLOC_75367, MLOC_75451, MLOC_75464, MLOC_75500, MLOC_75504, MLOC_75510, MLOC_75538, MLOC_75605, MLOC_75620, MLOC_75625, MLOC_75650, MLOC_75658, MLOC_7568,
MLOC_75720, MLOC_7576, MLOC_75792, MLOC_75925, MLOC_75928, MLOC_76025, MLOC_76041, MLOC_7605, MLOC_7606, MLOC_76100, MLOC_76167, MLOC_76181, MLOC_76208, MLOC_76250, MLOC_76272, MLOC_76302, MLOC_7632, MLOC_76321, MLOC_76378, MLOC_76396, MLOC_76419, MLOC_76448, MLOC_76457, MLOC_76462, MLOC_76489,
MLOC_76490, MLOC_76499, MLOC_76523, MLOC_76562, MLOC_7661, MLOC_76672, MLOC_76695, MLOC_76696, MLOC_76729, MLOC_76739, MLOC_76756, MLOC_76794, MLOC_76797, MLOC_76883, MLOC_76896, MLOC_76899, MLOC_76927, MLOC_7694, MLOC_76972, MLOC_7698, MLOC_77001, MLOC_77003, MLOC_77004, MLOC_77032, MLOC_77036,
MLOC_77037, MLOC_77069, MLOC_77090, MLOC_77136, MLOC_77140, MLOC_77155, MLOC_77208, MLOC_77216, MLOC_77253, MLOC_77258, MLOC_77313, MLOC_7736, MLOC_77384, MLOC_7742, MLOC_77428, MLOC_77438, MLOC_77464, MLOC_77483, MLOC_77491, MLOC_77499, MLOC_77505, MLOC_77547, MLOC_77553, MLOC_77591, MLOC_77652,
MLOC_77667, MLOC_77683, MLOC_77694, MLOC_77700, MLOC_77701, MLOC_7773, MLOC_77739, MLOC_77746, MLOC_77771, MLOC_77776, MLOC_77800, MLOC_77814, MLOC_7785, MLOC_77879, MLOC_77923, MLOC_77955, MLOC_77958, MLOC_77966, MLOC_7800, MLOC_78015, MLOC_78051, MLOC_78052, MLOC_7806, MLOC_78134, MLOC_78154,
MLOC_78170, MLOC_78209, MLOC_78260, MLOC_78273, MLOC_78293, MLOC_78375, MLOC_78390, MLOC_78392, MLOC_7840, MLOC_78406, MLOC_78434, MLOC_78461, MLOC_78508, MLOC_78515, MLOC_78591, MLOC_78625, MLOC_78676, MLOC_78707, MLOC_78726, MLOC_78750, MLOC_78779, MLOC_78804, MLOC_78892, MLOC_78953, MLOC_79078,
MLOC_79081, MLOC_7912, MLOC_79165, MLOC_79171, MLOC_79239, MLOC_79273, MLOC_79338, MLOC_7936, MLOC_79378, MLOC_7939, MLOC_79411, MLOC_7943, MLOC_79443, MLOC_79453, MLOC_79642, MLOC_79649, MLOC_79654, MLOC_79656, MLOC_79661, MLOC_79692, MLOC_79741, MLOC_79792, MLOC_79866, MLOC_79921, MLOC_79952,
MLOC_79984, MLOC_80014, MLOC_80020, MLOC_80032, MLOC_80065, MLOC_80105, MLOC_80153, MLOC_80177, MLOC_80210, MLOC_80268, MLOC_80301, MLOC_80395, MLOC_80402, MLOC_80455, MLOC_80500, MLOC_80547, MLOC_80559, MLOC_8056, MLOC_80578, MLOC_80634, MLOC_80667, MLOC_80668, MLOC_80679, MLOC_80801, MLOC_8081,
MLOC_80821, MLOC_80832, MLOC_80835, MLOC_80857, MLOC_80871, MLOC_80912, MLOC_8093, MLOC_80984, MLOC_80997, MLOC_81021, MLOC_81111, MLOC_81120, MLOC_8113, MLOC_81135, MLOC_81154, MLOC_81194, MLOC_81254, MLOC_81339, MLOC_81361, MLOC_81367, MLOC_81380, MLOC_81382, MLOC_81444, MLOC_81455, MLOC_81464,
MLOC_81592, MLOC_81644, MLOC_81645, MLOC_81693, MLOC_81723, MLOC_81728, MLOC_81751, MLOC_81801, MLOC_81833, MLOC_81866, MLOC_8188, MLOC_81956, MLOC_81960, MLOC_81974, MLOC_81993, MLOC_82002, MLOC_8233, MLOC_8239, MLOC_8256, MLOC_8260, MLOC_8285, MLOC_8353, MLOC_8405, MLOC_841, MLOC_8413,
MLOC_8436, MLOC_8469, MLOC_8485, MLOC_8537, MLOC_8706, MLOC_8798, MLOC_887, MLOC_8888, MLOC_8892, MLOC_8899, MLOC_8976, MLOC_9085, MLOC_91, MLOC_9122, MLOC_9183, MLOC_9184, MLOC_9200, MLOC_9213, MLOC_9245, MLOC_929, MLOC_9351, MLOC_9518, MLOC_9531, MLOC_9701, MLOC_9727,
MLOC_9768, MLOC_9778, MLOC_980, MLOC_9826, MLOC_9838, MLOC_9850, MLOC_9890, MLOC_9945, MLOC_9949, MLOC_9952, MLOC_9954
